Coenzyme metabolism > chlorophyll metabolism > chlorophyll biosynthesis
Solanum lycopersicum, MapMan bin assignment (PLAZA 5.0)

Identifier: 7.13.1
Parent bin: Coenzyme metabolism > chlorophyll metabolism
Child terms with annotated genes: Coenzyme metabolism > chlorophyll metabolism > chlorophyll biosynthesis > magnesium-chelatase complex (4); Coenzyme metabolism > chlorophyll metabolism > chlorophyll biosynthesis > Mg-protoporphyrin IX O-methyltransferase (CHLM) (1); Coenzyme metabolism > chlorophyll metabolism > chlorophyll biosynthesis > Mg-protoporphyrin IX monomethylester cyclase complex (2); Coenzyme metabolism > chlorophyll metabolism > chlorophyll biosynthesis > protochlorophyllide oxidoreductase (POR) activities (5); Coenzyme metabolism > chlorophyll metabolism > chlorophyll biosynthesis > chlorophyll synthase (CHLG) (1); Coenzyme metabolism > chlorophyll metabolism > chlorophyll biosynthesis > chlorophyllide a oxygenase (CAO) (2); Coenzyme metabolism > chlorophyll metabolism > chlorophyll biosynthesis > divinyl chlorophyllide-a 8-vinyl-reductase (DVR) (1); Coenzyme metabolism > chlorophyll metabolism > chlorophyll biosynthesis > de novo phytyl-diphosphate biosynthesis (2)

Coenzyme metabolism > chlorophyll metabolism > chlorophyll biosynthesis > magnesium-chelatase complex (4):
LOC101244176, LOC101248868, LOC101252496, LOC101255435

Coenzyme metabolism > chlorophyll metabolism > chlorophyll biosynthesis > Mg-protoporphyrin IX O-methyltransferase (CHLM) (1):
LOC101267302

Coenzyme metabolism > chlorophyll metabolism > chlorophyll biosynthesis > Mg-protoporphyrin IX monomethylester cyclase complex (2):
- LOC101257518 (putative magnesium-protoporphyrin monomethyl ester cyclase)
- Solyc06g007760.4

Coenzyme metabolism > chlorophyll metabolism > chlorophyll biosynthesis > protochlorophyllide oxidoreductase (POR) activities (5):
POR2 LOC101267977 POR LOC101249520 LOC101248079

Coenzyme metabolism > chlorophyll metabolism > chlorophyll biosynthesis > chlorophyll synthase (CHLG) (1):
- LOC101246752 (chlorophyll synthase, chloroplastic)

Coenzyme metabolism > chlorophyll metabolism > chlorophyll biosynthesis > chlorophyllide a oxygenase (CAO) (2):
LOC101244441, LOC101261422

Coenzyme metabolism > chlorophyll metabolism > chlorophyll biosynthesis > divinyl chlorophyllide-a 8-vinyl-reductase (DVR) (1):
- Solyc01g067290.3

Coenzyme metabolism > chlorophyll metabolism > chlorophyll biosynthesis > de novo phytyl-diphosphate biosynthesis (2):
- LOC101262299 (geranylgeranyl diphosphate reductase, chloroplastic)
- LOC101266160 (geranylgeranyl diphosphate reductase, chloroplastic-like)
